beta-Lactam resistance - Candidatus Westeberhardia cardiocondylae
KEGG pathway wca01501
Organism: Candidatus Westeberhardia cardiocondylae (Prokaryotes > Bacteria > Enterobacteria > Westeberhardia)
Projected from a reference pathway through KEGG orthologs, so not all of it need apply to this organism.
Only part of this genome's gene assignments is listed here.
Class: Human Diseases > Drug resistance: antimicrobial

## Interactions and regulation (reference wiring, genes placed by orthology)
  Key: -> activation, -| inhibition, => induced expression, =| repressed expression, --- binding, -+- dissociation, ..> indirect effect, -/- lost interaction, ... state change.
  beta-Lactam antibiotics -| mrdA

## Genes
  mrdA (WEOB_218): penicillin-binding protein 2 [K05515; EC 3.4.16.4]
